One subsystem of EMBL GEMs Shewanella denitrificans OS217, a genome-scale metabolic model of Shewanella denitrificans OS217: 186 reactions and 22 genes (part 2 of 2).
The model file names no subsystems; reactions are grouped by the subsystem or pathway that their identifiers have in BiGG, VMH, KEGG or MetaCyc, so a group may be only a fragment of its pathway.

- 2-Acyl-sn-glycero-3-phosphoethanolamine (n-C18:0) + ATP + Octadecanoate (n-C18:0) → AMP + Phosphatidylethanolamine (dioctadecanoyl, n-C18:0) + Diphosphate in the cytosol. 2-acyl-glycerophospho-ethanolamine acyltransferase (n-C18:0) (EC 2.3.1.40), encoded by WP_011495520.1 or WP_011498147.1.
- 2-Acyl-sn-glycero-3-phosphoglycerol (n-C18:0) + ATP + Octadecanoate (n-C18:0) → AMP + Phosphatidylglycerol (dioctadecanoyl, n-C18:0) + Diphosphate in the cytosol. 2-acyl-glycerophospho-glycerol acyltransferase (n-C18:0), encoded by WP_011495520.1 or WP_011498147.1.
- 2-octadec-11-enoyl-sn-glycerol 3-phosphate + H2O → Glycerol 3-phosphate + 2 H+ + Octadecenoate (n-C18:1) in the cytosol. Lysophospholipase L2 (2-acylglycerophosphotidate, n-C18:1), encoded by WP_011498083.1.
- 2-Acyl-sn-glycero-3-phosphoethanolamine (n-C18:1) + ATP + Octadecenoate (n-C18:1) → AMP + Phosphatidylethanolamine (dioctadec-11-enoyl, n-C18:1) + Diphosphate in the cytosol. 2-acyl-glycerophospho-ethanolamine acyltransferase (n-C18:1), encoded by WP_011495520.1 or WP_011498147.1.
- 2-Acyl-sn-glycero-3-phosphoglycerol (n-C18:1) + ATP + Octadecenoate (n-C18:1) → AMP + Phosphatidylglycerol (dioctadec-11-enoyl, n-C18:1) + Diphosphate in the cytosol. 2-acyl-glycerophospho-glycerol acyltransferase (n-C18:1), encoded by WP_011495520.1 or WP_011498147.1.
- 2-Acyl-sn-glycero-3-phosphoethanolamine (n-C12:0) + H2O → Dodecanoate (n-C12:0) + Sn-Glycero-3-phosphoethanolamine + H+ in the cytosol. Lysophospholipase L2 (2-acylglycerophosphoethanolamine, n-C12:0), encoded by WP_011498083.1.
- Sn-Glycero-3-phosphoethanolamine + H2O → Ethanolamine + Glycerol 3-phosphate + H+ in the cytosol. Glycerophosphodiester phosphodiesterase (Glycerophosphoethanolamine) (EC 3.1.4.46), encoded by WP_011494927.1 or WP_011497636.1.
- 2-Acyl-sn-glycero-3-phosphoethanolamine (n-C14:0) + H2O → Sn-Glycero-3-phosphoethanolamine + H+ + Tetradecanoate (n-C14:0) in the cytosol. Lysophospholipase L2 (2-acylglycerophosphoethanolamine, n-C14:0), encoded by WP_011498083.1.
- 2-Acyl-sn-glycero-3-phosphoethanolamine (n-C14:1) + H2O → Sn-Glycero-3-phosphoethanolamine + H+ + Tetradecenoate (n-C14:1) in the cytosol. Lysophospholipase L2 (2-acylglycerophosphoethanolamine, n-C14:1), encoded by WP_011498083.1.
- 2-Acyl-sn-glycero-3-phosphoethanolamine (n-C16:0) + H2O → Sn-Glycero-3-phosphoethanolamine + H+ + Hexadecanoate (n-C16:0) in the cytosol. Lysophospholipase L2 (2-acylglycerophosphoethanolamine, n-C16:0) (EC 3.1.1.5), encoded by WP_011498083.1.
- 2-Acyl-sn-glycero-3-phosphoethanolamine (n-C16:1) + H2O → Sn-Glycero-3-phosphoethanolamine + H+ + Hexadecenoate (n-C16:1) in the cytosol. Lysophospholipase L2 (2-acylglycerophosphoethanolamine, n-C16:1), encoded by WP_011498083.1.
- 2-Acyl-sn-glycero-3-phosphoethanolamine (n-C18:0) + H2O → Sn-Glycero-3-phosphoethanolamine + H+ + Octadecanoate (n-C18:0) in the cytosol. Lysophospholipase L2 (2-acylglycerophosphoethanolamine, n-C18:0) (EC 3.1.1.5), encoded by WP_011498083.1.
- 2-Acyl-sn-glycero-3-phosphoethanolamine (n-C18:1) + H2O → Sn-Glycero-3-phosphoethanolamine + H+ + Octadecenoate (n-C18:1) in the cytosol. Lysophospholipase L2 (2-acylglycerophosphoethanolamine, n-C18:1), encoded by WP_011498083.1.
- 2-Acyl-sn-glycero-3-phosphoglycerol (n-C12:0) + H2O → Dodecanoate (n-C12:0) + Glycerophosphoglycerol + H+ in the cytosol. Lysophospholipase L2 (2-acylglycerophosphoglycerol, n-C12:0), encoded by WP_011498083.1.
- Glycerophosphoglycerol + H2O → Glycerol + Glycerol 3-phosphate + H+ in the cytosol. Glycerophosphodiester phosphodiesterase (Glycerophosphoglycerol) (EC 3.1.4.46), encoded by WP_011497636.1.
- 2-Acyl-sn-glycero-3-phosphoglycerol (n-C14:0) + H2O → Glycerophosphoglycerol + H+ + Tetradecanoate (n-C14:0) in the cytosol. Lysophospholipase L2 (2-acylglycerophosphoglycerol, n-C14:0), encoded by WP_011498083.1.
- 2-Acyl-sn-glycero-3-phosphoglycerol (n-C14:1) + H2O → Glycerophosphoglycerol + H+ + Tetradecenoate (n-C14:1) in the cytosol. Lysophospholipase L2 (2-acylglycerophosphoglycerol, n-C14:1), encoded by WP_011498083.1.
- 2-Acyl-sn-glycero-3-phosphoglycerol (n-C16:0) + H2O → Glycerophosphoglycerol + H+ + Hexadecanoate (n-C16:0) in the cytosol. Lysophospholipase L2 (2-acylglycerophosphoglycerol, n-C16:0), encoded by WP_011498083.1.
- 2-Acyl-sn-glycero-3-phosphoglycerol (n-C16:1) + H2O → Glycerophosphoglycerol + H+ + Hexadecenoate (n-C16:1) in the cytosol. Lysophospholipase L2 (2-acylglycerophosphoglycerol, n-C16:1), encoded by WP_011498083.1.
- 2-Acyl-sn-glycero-3-phosphoglycerol (n-C18:0) + H2O → Glycerophosphoglycerol + H+ + Octadecanoate (n-C18:0) in the cytosol. Lysophospholipase L2 (2-acylglycerophosphoglycerol, n-C18:0), encoded by WP_011498083.1.
- 2-Acyl-sn-glycero-3-phosphoglycerol (n-C18:1) + H2O → Glycerophosphoglycerol + H+ + Octadecenoate (n-C18:1) in the cytosol. Lysophospholipase L2 (2-acylglycerophosphoglycerol, n-C18:1), encoded by WP_011498083.1.
- H2O + Phosphatidylglycerophosphate (didodecanoyl, n-C12:0) → Phosphatidylglycerol (didodecanoyl, n-C12:0) + Phosphate in the periplasm. Phosphatidylglycerol phosphate phosphatase (periplasm, n-C14:0) (EC 3.1.3.27), encoded by WP_011495597.1.
- H2O + Phosphatidylglycerol (didodecanoyl, n-C12:0) → 2-Acyl-sn-glycero-3-phosphoglycerol (n-C12:0) + Dodecanoate (n-C12:0) + H+ in the periplasm. Phospholipase A1 (phosphatidylglycerol, n-C12:0) (periplasm), encoded by WP_011495407.1.
- H2O + Phosphatidylglycerol (didodecanoyl, n-C12:0) → 1-Acyl-sn-glycero-3-phosphoglycerol (n-C12:0) + Dodecanoate (n-C12:0) + H+ in the periplasm. Phospholipase A2 (phosphatidylglycerol, n-C12:0) (periplasm), encoded by WP_011495407.1.
- 1-Acyl-sn-glycero-3-phosphoglycerol (n-C12:0) + H2O → Dodecanoate (n-C12:0) + Glycerophosphoglycerol + H+ in the periplasm. Lysophospholipase L1 (2-acylglycerophosphoglycerol, n-C12:0) (periplasm), encoded by WP_011496799.1.
- H2O + Phosphatidylglycerophosphate (ditetradecanoyl, n-C14:0) → Phosphatidylglycerol (ditetradecanoyl, n-C14:0) + Phosphate in the periplasm. Phosphatidylglycerol phosphate phosphatase (periplasm, n-C14:0), encoded by WP_011495597.1.
- H2O + Phosphatidylglycerol (ditetradecanoyl, n-C14:0) → 2-Acyl-sn-glycero-3-phosphoglycerol (n-C14:0) + H+ + Tetradecanoate (n-C14:0) in the periplasm. Phospholipase A1 (phosphatidylglycerol, n-C14:0) (periplasm), encoded by WP_011495407.1.
- H2O + Phosphatidylglycerol (ditetradecanoyl, n-C14:0) → 1-Acyl-sn-glycero-3-phosphoglycerol (n-C14:0) + H+ + Tetradecanoate (n-C14:0) in the periplasm. Phospholipase A2 (phosphatidylglycerol, n-C14:0) (periplasm), encoded by WP_011495407.1.
- 1-Acyl-sn-glycero-3-phosphoglycerol (n-C14:0) + H2O → Glycerophosphoglycerol + H+ + Tetradecanoate (n-C14:0) in the periplasm. Lysophospholipase L1 (2-acylglycerophosphoglycerol, n-C14:0) (periplasm), encoded by WP_011496799.1.
- H2O + Phosphatidylglycerophosphate (ditetradec-7-enoyl, n-C14:1) → Phosphatidylglycerol (ditetradec-7-enoyl, n-C14:1) + Phosphate in the periplasm. Phosphatidylglycerol phosphate phosphatase (periplasm, n-C14:1), encoded by WP_011495597.1.
- H2O + Phosphatidylglycerol (ditetradec-7-enoyl, n-C14:1) → 2-Acyl-sn-glycero-3-phosphoglycerol (n-C14:1) + H+ + Tetradecenoate (n-C14:1) in the periplasm. Phospholipase A1 (phosphatidylglycerol, n-C14:1) (periplasm), encoded by WP_011495407.1.
- H2O + Phosphatidylglycerol (ditetradec-7-enoyl, n-C14:1) → 1-Acyl-sn-glycero-3-phosphoglycerol (n-C14:1) + H+ + Tetradecenoate (n-C14:1) in the periplasm. Phospholipase A2 (phosphatidylglycerol, n-C14:1) (periplasm), encoded by WP_011495407.1.
- 1-Acyl-sn-glycero-3-phosphoglycerol (n-C14:1) + H2O → Glycerophosphoglycerol + H+ + Tetradecenoate (n-C14:1) in the periplasm. Lysophospholipase L1 (2-acylglycerophosphoglycerol, n-C14:1) (periplasm), encoded by WP_011496799.1.
- H2O + Phosphatidylglycerophosphate (dihexadecanoyl, n-C16:0) → Phosphatidylglycerol (dihexadecanoyl, n-C16:0) + Phosphate in the periplasm. Phosphatidylglycerol phosphate phosphatase (periplasm, n-C16:0) (EC 3.1.3.27), encoded by WP_011495597.1.
- H2O + Phosphatidylglycerol (dihexadecanoyl, n-C16:0) → 2-Acyl-sn-glycero-3-phosphoglycerol (n-C16:0) + H+ + Hexadecanoate (n-C16:0) in the periplasm. Phospholipase A1 (phosphatidylglycerol, n-C16:0) (periplasm), encoded by WP_011495407.1.
- H2O + Phosphatidylglycerol (dihexadecanoyl, n-C16:0) → 1-Acyl-sn-glycero-3-phosphoglycerol (n-C16:0) + H+ + Hexadecanoate (n-C16:0) in the periplasm. Phospholipase A2 (phosphatidylglycerol, n-C16:0) (periplasm), encoded by WP_011495407.1.
- 1-Acyl-sn-glycero-3-phosphoglycerol (n-C16:0) + H2O → Glycerophosphoglycerol + H+ + Hexadecanoate (n-C16:0) in the periplasm. Lysophospholipase L1 (2-acylglycerophosphoglycerol, n-C16:0) (periplasm), encoded by WP_011496799.1.
- H2O + Phosphatidylglycerophosphate (dihexadec-9-enoyl, n-C16:1) → Phosphatidylglycerol (dihexadec-9-enoyl, n-C16:1) + Phosphate in the periplasm. Phosphatidylglycerol phosphate phosphatase (periplasm, n-C16:1) (EC 3.1.3.27), encoded by WP_011495597.1.
- H2O + Phosphatidylglycerol (dihexadec-9-enoyl, n-C16:1) → 2-Acyl-sn-glycero-3-phosphoglycerol (n-C16:1) + H+ + Hexadecenoate (n-C16:1) in the periplasm. Phospholipase A1 (phosphatidylglycerol, n-C16:1) (periplasm), encoded by WP_011495407.1.
- H2O + Phosphatidylglycerol (dihexadec-9-enoyl, n-C16:1) → 1-Acyl-sn-glycero-3-phosphoglycerol (n-C16:1) + H+ + Hexadecenoate (n-C16:1) in the periplasm. Phospholipase A2 (phosphatidylglycerol, n-C16:1) (periplasm), encoded by WP_011495407.1.
- 1-Acyl-sn-glycero-3-phosphoglycerol (n-C16:1) + H2O → Glycerophosphoglycerol + H+ + Hexadecenoate (n-C16:1) in the periplasm. Lysophospholipase L1 (2-acylglycerophosphoglycerol, n-C16:1) (periplasm), encoded by WP_011496799.1.
- H2O + Phosphatidylglycerophosphate (dioctadecanoyl, n-C18:0) → Phosphatidylglycerol (dioctadecanoyl, n-C18:0) + Phosphate in the periplasm. Phosphatidylglycerol phosphate phosphatase (periplasm, n-C18:0) (EC 3.1.3.27), encoded by WP_011495597.1.
- H2O + Phosphatidylglycerol (dioctadecanoyl, n-C18:0) → 2-Acyl-sn-glycero-3-phosphoglycerol (n-C18:0) + H+ + Octadecanoate (n-C18:0) in the periplasm. Phospholipase A1 (phosphatidylglycerol, n-C18:0) (periplasm), encoded by WP_011495407.1.
- H2O + Phosphatidylglycerol (dioctadecanoyl, n-C18:0) → 1-Acyl-sn-glycero-3-phosphoglycerol (n-C18:0) + H+ + Octadecanoate (n-C18:0) in the periplasm. Phospholipase A2 (phosphatidylglycerol, n-C18:0) (periplasm), encoded by WP_011495407.1.
- 1-Acyl-sn-glycero-3-phosphoglycerol (n-C18:0) + H2O → Glycerophosphoglycerol + H+ + Octadecanoate (n-C18:0) in the periplasm. Lysophospholipase L1 (2-acylglycerophosphoglycerol, n-C18:0) (periplasm), encoded by WP_011496799.1.
- H2O + Phosphatidylglycerophosphate (dioctadec-11-enoyl, n-C18:1) → Phosphatidylglycerol (dioctadec-11-enoyl, n-C18:1) + Phosphate in the periplasm. Phosphatidylglycerol phosphate phosphatase (periplasm, n-C18:1) (EC 3.1.3.27), encoded by WP_011495597.1.
- H2O + Phosphatidylglycerol (dioctadec-11-enoyl, n-C18:1) → 2-Acyl-sn-glycero-3-phosphoglycerol (n-C18:1) + H+ + Octadecenoate (n-C18:1) in the periplasm. Phospholipase A1 (phosphatidylglycerol, n-C18:1) (periplasm), encoded by WP_011495407.1.
- H2O + Phosphatidylglycerol (dioctadec-11-enoyl, n-C18:1) → 1-Acyl-sn-glycero-3-phosphoglycerol (n-C18:1) + H+ + Octadecenoate (n-C18:1) in the periplasm. Phospholipase A2 (phosphatidylglycerol, n-C18:1) (periplasm), encoded by WP_011495407.1.
- 1-Acyl-sn-glycero-3-phosphoglycerol (n-C18:1) + H2O → Glycerophosphoglycerol + H+ + Octadecenoate (n-C18:1) in the periplasm. Lysophospholipase L1 (2-acylglycerophosphoglycerol, n-C18:1) (periplasm), encoded by WP_011496799.1.
- H2O + 1,2-didodecanoyl-sn-glycerol 3-phosphate → 2-dodecanoyl-sn-glycerol 3-phosphate + Dodecanoate (n-C12:0) in the periplasm. Phospholipase A1 (phosphatidate, n-C12:0) (periplasm) (EC 3.1.1.32), encoded by WP_011495407.1.
- H2O + 1,2-ditetradecanoyl-sn-glycerol 3-phosphate → 2-tetradecanoyl-sn-glycerol 3-phosphate + Tetradecanoate (n-C14:0) in the periplasm. Phospholipase A1 (phosphatidate, n-C14:0) (periplasm) (EC 3.1.1.32), encoded by WP_011495407.1.
- H2O + 1,2-ditetradec-7-enoyl-sn-glycerol 3-phosphate → 2-tetradec-7-enoyl-sn-glycerol 3-phosphate + Tetradecenoate (n-C14:1) in the periplasm. Phospholipase A1 (phosphatidate, n-C14:1) (periplasm) (EC 3.1.1.32), encoded by WP_011495407.1.
- H2O + 1,2-dihexadecanoyl-sn-glycerol 3-phosphate → 2-hexadecanoyl-sn-glycerol 3-phosphate + Hexadecanoate (n-C16:0) in the periplasm. Phospholipase A1 (phosphatidate, n-C16:0) (periplasm) (EC 3.1.1.32), encoded by WP_011495407.1.
- H2O + 1,2-dihexadec-9-enoyl-sn-glycerol 3-phosphate → 2-hexadec-9-enoyl-sn-glycerol 3-phosphate + Hexadecenoate (n-C16:1) in the periplasm. Phospholipase A1 (phosphatidate, n-C16:1) (periplasm), encoded by WP_011495407.1.
- H2O + 1,2-dioctadecanoyl-sn-glycerol 3-phosphate → 2-octadecanoyl-sn-glycerol 3-phosphate + Octadecanoate (n-C18:0) in the periplasm. Phospholipase A1 (phosphatidate, n-C18:0) (periplasm) (EC 3.1.1.32), encoded by WP_011495407.1.
- H2O + 1,2-dioctadec-11-enoyl-sn-glycerol 3-phosphate → 2-octadec-11-enoyl-sn-glycerol 3-phosphate + Octadecenoate (n-C18:1) in the periplasm. Phospholipase A1 (phosphatidate, n-C18:1) (periplasm), encoded by WP_011495407.1.
- H2O + Phosphatidylethanolamine (didodecanoyl, n-C12:0) → 2-Acyl-sn-glycero-3-phosphoethanolamine (n-C12:0) + Dodecanoate (n-C12:0) + H+ in the periplasm. Phospholipase A1 (phosphatidylethanolamine, n-C12:0) (periplasm), encoded by WP_011495407.1.
- H2O + Phosphatidylethanolamine (ditetradecanoyl, n-C14:0) → 2-Acyl-sn-glycero-3-phosphoethanolamine (n-C14:0) + H+ + Tetradecanoate (n-C14:0) in the periplasm. Phospholipase A1 (phosphatidylethanolamine, n-C14:0) (periplasm), encoded by WP_011495407.1.
- H2O + Phosphatidylethanolamine (ditetradec-7-enoyl, n-C14:1) → 2-Acyl-sn-glycero-3-phosphoethanolamine (n-C14:1) + H+ + Tetradecenoate (n-C14:1) in the periplasm. Phospholipase A1 (phosphatidylethanolamine, n-C14:1) (periplasm), encoded by WP_011495407.1.
- H2O + Phosphatidylethanolamine (dihexadecanoyl, n-C16:0) → 2-Acyl-sn-glycero-3-phosphoethanolamine (n-C16:0) + H+ + Hexadecanoate (n-C16:0) in the periplasm. Phospholipase A1 (phosphatidylethanolamine, n-C16:0) (periplasm) (EC 3.1.1.32), encoded by WP_011495407.1.
- H2O + Phosphatidylethanolamine (dihexadec-9enoyl, n-C16:1) → 2-Acyl-sn-glycero-3-phosphoethanolamine (n-C16:1) + H+ + Hexadecenoate (n-C16:1) in the periplasm. Phospholipase A1 (phosphatidylethanolamine, n-C16:1) (periplasm), encoded by WP_011495407.1.
- H2O + Phosphatidylethanolamine (dioctadecanoyl, n-C18:0) → 2-Acyl-sn-glycero-3-phosphoethanolamine (n-C18:0) + H+ + Octadecanoate (n-C18:0) in the periplasm. Phospholipase A1 (phosphatidylethanolamine, n-C18:0) (periplasm) (EC 3.1.1.32), encoded by WP_011495407.1.
- H2O + Phosphatidylethanolamine (dioctadec-11-enoyl, n-C18:1) → 2-Acyl-sn-glycero-3-phosphoethanolamine (n-C18:1) + H+ + Octadecenoate (n-C18:1) in the periplasm. Phospholipase A1 (phosphatidylethanolamine, n-C18:1) (periplasm), encoded by WP_011495407.1.
- H2O + 1,2-didodecanoyl-sn-glycerol 3-phosphate → 1-dodecanoyl-sn-glycerol 3-phosphate + Dodecanoate (n-C12:0) + H+ in the periplasm. Phospholipase A2 (phosphatidate, n-C12:0) (periplasm) (EC 3.1.1.4), encoded by WP_011495407.1.
- 1-dodecanoyl-sn-glycerol 3-phosphate + H2O → Dodecanoate (n-C12:0) + Glycerol 3-phosphate + H+ in the periplasm. Lysophospholipase L1 (2-acylglycerophosphotidate, n-C12:0) (periplasm) (EC 3.1.1.5), encoded by WP_011496799.1.
- H2O + 1,2-ditetradecanoyl-sn-glycerol 3-phosphate → 1-tetradecanoyl-sn-glycerol 3-phosphate + H+ + Tetradecanoate (n-C14:0) in the periplasm. Phospholipase A2 (phosphatidate, n-C14:0) (periplasm) (EC 3.1.1.4), encoded by WP_011495407.1.
- 1-tetradecanoyl-sn-glycerol 3-phosphate + H2O → Glycerol 3-phosphate + H+ + Tetradecanoate (n-C14:0) in the periplasm. Lysophospholipase L1 (2-acylglycerophosphotidate, n-C14:0) (periplasm) (EC 3.1.1.5), encoded by WP_011496799.1.
- H2O + 1,2-ditetradec-7-enoyl-sn-glycerol 3-phosphate → 1-tetradec-7-enoyl-sn-glycerol 3-phosphate + H+ + Tetradecenoate (n-C14:1) in the periplasm. Phospholipase A2 (phosphatidate, n-C14:1) (periplasm) (EC 3.1.1.4), encoded by WP_011495407.1.
- 1-tetradec-7-enoyl-sn-glycerol 3-phosphate + H2O → Glycerol 3-phosphate + H+ + Tetradecenoate (n-C14:1) in the periplasm. Lysophospholipase L1 (2-acylglycerophosphotidate, n-C14:1) (periplasm) (EC 3.1.1.5), encoded by WP_011496799.1.
- H2O + 1,2-dihexadecanoyl-sn-glycerol 3-phosphate → 1-hexadecanoyl-sn-glycerol 3-phosphate + H+ + Hexadecanoate (n-C16:0) in the periplasm. Phospholipase A2 (phosphatidate, n-C16:0) (periplasm) (EC 3.1.1.4), encoded by WP_011495407.1.
- 1-hexadecanoyl-sn-glycerol 3-phosphate + H2O → Glycerol 3-phosphate + H+ + Hexadecanoate (n-C16:0) in the periplasm. Lysophospholipase L1 (2-acylglycerophosphotidate, n-C16:0) (periplasm) (EC 3.1.1.5), encoded by WP_011496799.1.
- H2O + 1,2-dihexadec-9-enoyl-sn-glycerol 3-phosphate → 1-hexadec-9-enoyl-sn-glycerol 3-phosphate + H+ + Hexadecenoate (n-C16:1) in the periplasm. Phospholipase A2 (phosphatidate, n-C16:1) (periplasm), encoded by WP_011495407.1.
- 1-hexadec-9-enoyl-sn-glycerol 3-phosphate + H2O → Glycerol 3-phosphate + H+ + Hexadecenoate (n-C16:1) in the periplasm. Lysophospholipase L1 (2-acylglycerophosphotidate, n-C16:1) (periplasm), encoded by WP_011496799.1.
- H2O + 1,2-dioctadecanoyl-sn-glycerol 3-phosphate → 1-octadecanoyl-sn-glycerol 3-phosphate + H+ + Octadecanoate (n-C18:0) in the periplasm. Phospholipase A2 (phosphatidate, n-C18:0) (periplasm) (EC 3.1.1.4), encoded by WP_011495407.1.
- 1-octadecanoyl-sn-glycerol 3-phosphate + H2O → Glycerol 3-phosphate + H+ + Octadecanoate (n-C18:0) in the periplasm. Lysophospholipase L1 (2-acylglycerophosphotidate, n-C18:0) (periplasm) (EC 3.1.1.5), encoded by WP_011496799.1.
- H2O + 1,2-dioctadec-11-enoyl-sn-glycerol 3-phosphate → 1-octadec-11-enoyl-sn-glycerol 3-phosphate + H+ + Octadecenoate (n-C18:1) in the periplasm. Phospholipase A2 (phosphatidate, n-C18:1) (periplasm), encoded by WP_011495407.1.
- 1-octadec-11-enoyl-sn-glycerol 3-phosphate + H2O → Glycerol 3-phosphate + H+ + Octadecenoate (n-C18:1) in the periplasm. Lysophospholipase L1 (2-acylglycerophosphotidate, n-C18:1) (periplasm), encoded by WP_011496799.1.
- H2O + Phosphatidylethanolamine (didodecanoyl, n-C12:0) → 1-Acyl-sn-glycero-3-phosphoethanolamine (n-C12:0) + Dodecanoate (n-C12:0) + H+ in the periplasm. Phospholipase A2 (phosphatidylethanolamine, n-C12:0) (periplasm), encoded by WP_011495407.1.
- 1-Acyl-sn-glycero-3-phosphoethanolamine (n-C12:0) + H2O → Dodecanoate (n-C12:0) + Sn-Glycero-3-phosphoethanolamine + H+ in the periplasm. Lysophospholipase L1 (2-acylglycerophosphoethanolamine, n-C12:0) (periplasm), encoded by WP_011496799.1.
- H2O + Phosphatidylethanolamine (ditetradecanoyl, n-C14:0) → 1-Acyl-sn-glycero-3-phosphoethanolamine (n-C14:0) + H+ + Tetradecanoate (n-C14:0) in the periplasm. Phospholipase A2 (phosphatidylethanolamine, n-C14:0) (periplasm), encoded by WP_011495407.1.
- 1-Acyl-sn-glycero-3-phosphoethanolamine (n-C14:0) + H2O → Sn-Glycero-3-phosphoethanolamine + H+ + Tetradecanoate (n-C14:0) in the periplasm. Lysophospholipase L1 (2-acylglycerophosphoethanolamine, n-C14:0) (periplasm), encoded by WP_011496799.1.
- H2O + Phosphatidylethanolamine (ditetradec-7-enoyl, n-C14:1) → 1-Acyl-sn-glycero-3-phosphoethanolamine (n-C14:1) + H+ + Tetradecenoate (n-C14:1) in the periplasm. Phospholipase A2 (phosphatidylethanolamine, n-C14:1) (periplasm), encoded by WP_011495407.1.
- 1-Acyl-sn-glycero-3-phosphoethanolamine (n-C14:1) + H2O → Sn-Glycero-3-phosphoethanolamine + H+ + Tetradecenoate (n-C14:1) in the periplasm. Lysophospholipase L1 (2-acylglycerophosphoethanolamine, n-C14:1) (periplasm), encoded by WP_011496799.1.
- H2O + Phosphatidylethanolamine (dihexadecanoyl, n-C16:0) → 1-Acyl-sn-glycero-3-phosphoethanolamine (n-C16:0) + H+ + Hexadecanoate (n-C16:0) in the periplasm. Phospholipase A2 (phosphatidylethanolamine, n-C16:0) (periplasm), encoded by WP_011495407.1.
- 1-Acyl-sn-glycero-3-phosphoethanolamine (n-C16:0) + H2O → Sn-Glycero-3-phosphoethanolamine + H+ + Hexadecanoate (n-C16:0) in the periplasm. Lysophospholipase L1 (2-acylglycerophosphoethanolamine, n-C16:0) (periplasm), encoded by WP_011496799.1.
- H2O + Phosphatidylethanolamine (dihexadec-9enoyl, n-C16:1) → 1-Acyl-sn-glycero-3-phosphoethanolamine (n-C16:1) + H+ + Hexadecenoate (n-C16:1) in the periplasm. Phospholipase A2 (phosphatidylethanolamine, n-C16:1) (periplasm), encoded by WP_011495407.1.
- 1-Acyl-sn-glycero-3-phosphoethanolamine (n-C16:1) + H2O → Sn-Glycero-3-phosphoethanolamine + H+ + Hexadecenoate (n-C16:1) in the periplasm. Lysophospholipase L1 (2-acylglycerophosphoethanolamine, n-C16:1) (periplasm), encoded by WP_011496799.1.
- H2O + Phosphatidylethanolamine (dioctadecanoyl, n-C18:0) → 1-Acyl-sn-glycero-3-phosphoethanolamine (n-C18:0) + H+ + Octadecanoate (n-C18:0) in the periplasm. Phospholipase A2 (phosphatidylethanolamine, n-C18:0) (periplasm), encoded by WP_011495407.1.
- 1-Acyl-sn-glycero-3-phosphoethanolamine (n-C18:0) + H2O → Sn-Glycero-3-phosphoethanolamine + H+ + Octadecanoate (n-C18:0) in the periplasm. Lysophospholipase L1 (2-acylglycerophosphoethanolamine, n-C18:0) (periplasm), encoded by WP_011496799.1.
- H2O + Phosphatidylethanolamine (dioctadec-11-enoyl, n-C18:1) → 1-Acyl-sn-glycero-3-phosphoethanolamine (n-C18:1) + H+ + Octadecenoate (n-C18:1) in the periplasm. Phospholipase A2 (phosphatidylethanolamine, n-C18:1) (periplasm), encoded by WP_011495407.1.
- 1-Acyl-sn-glycero-3-phosphoethanolamine (n-C18:1) + H2O → Sn-Glycero-3-phosphoethanolamine + H+ + Octadecenoate (n-C18:1) in the periplasm. Lysophospholipase L1 (2-acylglycerophosphoethanolamine, n-C18:1) (periplasm), encoded by WP_011496799.1.

Subsystem: Glycerophospholipid metabolism